Organism: Neobacillus bataviensis. Proteins placed by automatic annotation (unreviewed entries).

Sub-pathway: formate from pyruvate
Step 1 of 1: formate C-acetyltransferase (EC 2.3.1.54). Genes: FB550_10231 (A0A561DRK4)
  formate + acetyl-CoA = pyruvate + CoA [RHEA:11844]

Pathway: pyruvate fermentation (fermentation) in Neobacillus bataviensis.
